Pathway: Lysine degradation - Sinorhizobium meliloti GR4
KEGG pathway smeg00310
Organism: Sinorhizobium meliloti GR4 (Prokaryotes > Bacteria > Alphaproteobacteria > Sinorhizobium)
Projected from a reference pathway through KEGG orthologs, so not all of it need apply to this organism.
Class: Metabolism > Amino acid metabolism

## Reactions
  5-Oxopentanoate <=> Glutarate. 5-Oxopentanoate + NAD+ + H2O <=> Glutarate + NADH + H+ (R02401, EC 1.2.1.20). Catalysed by succinate-semialdehyde dehydrogenase / glutarate-semialdehyde dehydrogenase: C770_GR4Chr0015, C770_GR4pB164, C770_GR4pC0380, C770_GR4pC1051, C770_GR4pC1292, C770_GR4pD0726, C770_GR4pD1224.
  (S)-2-Hydroxyglutarate => 2-Oxoglutarate. (S)-2-Hydroxyglutarate + Quinone <=> 2-Oxoglutarate + Hydroquinone (R12217, EC 1.1.5.13). Catalysed by (S)-2-hydroxyglutarate dehydrogenase: C770_GR4pD1492.
  Glutarate => Glutaryl-CoA. Glutarate + Succinyl-CoA <=> Glutaryl-CoA + Succinate (R13035, EC 2.8.3.-). Catalysed by glutaryl-CoA transferase: C770_GR4pD0729.
  Glutaryl-CoA => Crotonoyl-CoA. Glutaryl-CoA + Electron-transferring flavoprotein <=> Crotonoyl-CoA + Reduced electron-transferring flavoprotein + CO2 (R02488, EC 1.3.8.6). Catalysed by glutaryl-CoA dehydrogenase: C770_GR4pD0730.
  Crotonoyl-CoA => (S)-3-Hydroxybutanoyl-CoA. (S)-3-Hydroxybutanoyl-CoA <=> Crotonoyl-CoA + H2O (R03026, EC 4.2.1.17). Catalysed by enoyl-CoA hydratase: C770_GR4Chr0375; 3-hydroxyacyl-CoA dehydrogenase / enoyl-CoA hydratase / 3-hydroxybutyryl-CoA epimerase: C770_GR4Chr0529.
  (S)-3-Hydroxybutanoyl-CoA <=> Acetoacetyl-CoA. (S)-3-Hydroxybutanoyl-CoA + NAD+ <=> Acetoacetyl-CoA + NADH + H+ (R01975, EC 1.1.1.35). Catalysed by 3-hydroxyacyl-CoA dehydrogenase / enoyl-CoA hydratase / 3-hydroxybutyryl-CoA epimerase: C770_GR4Chr0529.
  Acetoacetyl-CoA => Acetyl-CoA. 2 Acetyl-CoA <=> CoA + Acetoacetyl-CoA (R00238, EC 2.3.1.9). Catalysed by acetyl-CoA C-acetyltransferase: C770_GR4Chr0530, C770_GR4Chr0885, C770_GR4Chr1732, C770_GR4Chr3357, C770_GR4pC0585.
  D-Lysine <=> 6-Amino-2-oxohexanoate (R13034). Catalysed by D-lysine oxidase: C770_GR4Chr0734.
  Delta1-Piperideine-2-carboxylate => L-Pipecolate. L-Pipecolate + NADP+ <=> Delta1-Piperideine-2-carboxylate + NADPH + H+ (R02203, EC 1.5.1.21). Catalysed by delta1-piperideine-2-carboxylate reductase: C770_GR4pD1336.
  L-Pipecolate => (S)-2,3,4,5-Tetrahydropyridine-2-carboxylate. (S)-2,3,4,5-Tetrahydropyridine-2-carboxylate <=> L-Pipecolate (R08414). Catalysed by L-pipecolate oxidase: C770_GR4Chr2266.
  L-2-Aminoadipate 6-semialdehyde <=> L-2-Aminoadipate (R13037). Catalysed by L-aminoadipate-semialdehyde dehydrogenase: C770_GR4Chr3381.
  2-Oxoadipate => (R)-2-Hydroxyglutarate. 2-Oxoadipate + Oxygen <=> (R)-2-Hydroxyglutarate + CO2 (R13011, EC 1.13.11.93). Catalysed by 2-oxoadipate dioxygenase/decarboxylase: C770_GR4Chr3379.
  [Dihydrolipoyllysine-residue succinyltransferase] S-glutaryldihydrolipoyllysine => Glutaryl-CoA. Glutaryl-CoA + Enzyme N6-(dihydrolipoyl)lysine <=> CoA + [Dihydrolipoyllysine-residue succinyltransferase] S-glutaryldihydrolipoyllysine (R02571, EC 2.3.1.61). Catalysed by 2-oxoglutarate dehydrogenase E2 component (dihydrolipoamide succinyltransferase): C770_GR4Chr3189, C770_GR4pD0029.
  Enzyme N6-(dihydrolipoyl)lysine => Enzyme N6-(lipoyl)lysine. Enzyme N6-(dihydrolipoyl)lysine + NAD+ <=> Enzyme N6-(lipoyl)lysine + NADH + H+ (R07618, EC 1.8.1.4). Catalysed by dihydrolipoyl dehydrogenase: C770_GR4Chr1470, C770_GR4Chr3065, C770_GR4Chr3185.
  5-Aminopentanal => 5-Aminopentanoate. 5-Aminopentanal + NAD+ + H2O <=> 5-Aminopentanoate + NADH + H+ (R12215, EC 1.2.1.19). Catalysed by aminobutyraldehyde dehydrogenase: C770_GR4Chr2327.
  L-Lysine <=> (3S)-3,6-Diaminohexanoate (R00461, EC 5.4.3.2). Catalysed by lysine 2,3-aminomutase: C770_GR4Chr0284.
  D-Lysine <=> 6-Amino-2-oxohexanoate. D-Lysine + 2-Oxo acid <=> 6-Amino-2-oxohexanoate + D-Amino acid (R02851, EC 2.6.1.21). Catalysed by D-alanine transaminase: C770_GR4Chr1483, C770_GR4pC1394.
  4-Trimethylammoniobutanal => 4-Trimethylammoniobutanoate. 4-Trimethylammoniobutanal + NAD+ + H2O <=> 4-Trimethylammoniobutanoate + NADH + H+ (R03283, EC 1.2.1.3). Catalysed by aldehyde dehydrogenase (NAD+): C770_GR4Chr2605, C770_GR4pC0382, C770_GR4pD0774.

## Compounds on the reference map, across all species
Acetyl-CoA; 2-Oxoglutarate; Glycine; Succinate; L-Lysine; Thiamin diphosphate; Butanoyl-CoA; Acetoacetate; 2-Oxoadipate; Acetoacetyl-CoA; L-Pipecolate; 5-Aminopentanoate; N6-(L-1,3-Dicarboxypropyl)-L-lysine; (S)-2,3,4,5-Tetrahydropyridine-2-carboxylate; Carnitine; Glutarate; Glutaryl-CoA; D-Lysine; Crotonoyl-CoA; L-2-Aminoadipate; 5-Aminopentanamide; (R)-2-Hydroxyglutarate; (3S)-3,6-Diaminohexanoate; (S)-3-Hydroxybutanoyl-CoA; 4-Trimethylammoniobutanal; 4-Trimethylammoniobutanoate; (3S,5S)-3,5-Diaminohexanoate; Procollagen 5-hydroxy-L-lysine; (3S)-3-Hydroxy-N6,N6,N6-trimethyl-L-lysine; Cadaverine; Protein lysine; N6-Acetyl-L-lysine; 5-Acetamidopentanoate; (S)-2-Hydroxyglutarate; 6-Amino-2-oxohexanoate; 5-Oxopentanoate; 5-Phosphooxy-L-lysine; (S)-5-Amino-3-oxohexanoic acid; N6,N6,N6-Trimethyl-L-lysine; D-Lysopine; L-2-Aminoadipate 6-semialdehyde; Delta1-Piperideine-2-carboxylate; 5-(D-Galactosyloxy)-L-lysine-procollagen; (2R,5S)-2,5-Diaminohexanoate; L-3-Aminobutyryl-CoA; Protein N6-methyl-L-lysine; Protein N6,N6-dimethyl-L-lysine; Protein N6,N6,N6-trimethyl-L-lysine; 6-Acetamido-2-oxohexanoate; 2-Amino-5-oxohexanoate; [Dihydrolipoyllysine-residue succinyltransferase] S-glutaryldihydrolipoyllysine; 5-Aminopentanal; Enzyme N6-(lipoyl)lysine; Enzyme N6-(dihydrolipoyl)lysine; L-Hydroxylysine; 4-Carboxy-1-hydroxybutyryl-ThPP

## Related pathways
  Citrate cycle (TCA cycle); Lysine biosynthesis; Biotin metabolism
